Pathway: Bacterial secretion system - Methylomonas stagni
KEGG pathway msta03070
Organism: Methylomonas stagni (Prokaryotes > Bacteria > other Gammaproteobacteria > Methylomonas)
Projected from a reference pathway through KEGG orthologs, so not all of it need apply to this organism.
Only part of this genome's gene assignments is listed here.
Class: Environmental Information Processing > Membrane transport

Gram-negative bacteria secrete a wide range of proteins whose functions include biogenesis of organelles, such as pilli and flagella, nutrient acquisition, virulence, and efflux of drugs and other toxins. Six distinct secretion systems have been shown to mediate protein export through the inner and outer membranes of Gram-negative bacteria. These pathways are highly conserved throughout the Gram-negative bacterial species. In Gram-positive bacteria, secreted proteins are commonly translocated across the single membrane by the Sec pathway or the two-arginine (Tat) pathway.

Genes:
* gspD (ACP4CD_01410): general secretion pathway protein D [K02453]
* gspG (ACP4CD_01450): general secretion pathway protein G [K02456]
* gspM (ACP4CD_01420): general secretion pathway protein M [K02462]
* secG (ACP4CD_06835): preprotein translocase subunit SecG [K03075]
